D-alanine biosynthesis in Lentibacter algarum

Class: Amino-acid biosynthesis. Proteins placed by automatic annotation (unreviewed entries).

Sub-pathway: D-alanine from L-alanine
Step 1 of 1: alanine racemase (EC 5.1.1.1). Genes: SAMN05444486_102549 (A0A1H3KHR2)
  L-alanine = D-alanine [RHEA:20249]
